Lipid metabolism > lipid A biosynthesis > lipid-A-disaccharide synthase (LpxB)
Elaeis guineensis, MapMan bin assignment (PLAZA 5.0)

Identifier: 5.6.4
Parent bin: Lipid metabolism > lipid A biosynthesis

Genes assigned to this bin (1):
- p5.00_sc00005_p0040
